Organism: Hoyosella subflava DQS3-9A1. Proteins placed by automatic annotation (unreviewed entries).

Sub-pathway: (R)-pantoate from 3-methyl-2-oxobutanoate
Step 1 of 2: 3-methyl-2-oxobutanoate hydroxymethyltransferase (EC 2.1.2.11). Genes: panB (AS9A_1251, F6EEK6)
  (6R)-5,10-methylene-5,6,7,8-tetrahydrofolate + 3-methyl-2-oxobutanoate + H2O = 2-dehydropantoate + (6S)-5,6,7,8-tetrahydrofolate [RHEA:11824]

Sub-pathway: beta-alanine from L-aspartate
Step 1 of 1: aspartate 1-decarboxylase (EC 4.1.1.11). Genes: panD (AS9A_0322, F6EGV7)
  L-aspartate + H(+) = beta-alanine + CO2 [RHEA:19497]

Sub-pathway: (R)-pantothenate from (R)-pantoate and beta-alanine
Step 1 of 1: pantoate--beta-alanine ligase (AMP-forming) (EC 6.3.2.1). Genes: panC (AS9A_0321, F6EGV6)
  (R)-pantoate + beta-alanine + ATP = (R)-pantothenate + AMP + diphosphate + H(+) [RHEA:10912]

Pathway: (R)-pantothenate biosynthesis (cofactor biosynthesis) in Hoyosella subflava DQS3-9A1.
